Amino acid metabolism > biosynthesis > pyruvate family > pyruvate-derived amino acids > leucine > 3-isopropylmalate dehydrogenase
Setaria viridis, MapMan bin assignment (PLAZA 5.0)

Identifier: 4.1.3.2.5.3
Parent bin: Amino acid metabolism > biosynthesis > pyruvate family > pyruvate-derived amino acids > leucine

Genes assigned to this bin (1):
- LOC117850771 (3-isopropylmalate dehydrogenase, chloroplastic)
